Coenzyme A biosynthesis in Senegalia massiliensis

Class: Cofactor biosynthesis. Proteins placed by automatic annotation (unreviewed entries).

Sub-pathway: CoA from (R)-pantothenate
Step 1 of 5: pantothenate kinase (EC 2.7.1.33). Genes: coaX (D3Z33_11720, A0A845R1V3)
  (R)-pantothenate + ATP = (R)-4'-phosphopantothenate + ADP + H(+) [RHEA:16373]
Step 3 of 5: phosphopantothenoylcysteine decarboxylase (EC 4.1.1.36); phosphopantothenate--cysteine ligase (CTP) (EC 6.3.2.5). Genes: coaBC (D3Z33_08490, A0A845QYM5)
  N-[(R)-4-phosphopantothenoyl]-L-cysteine + H(+) = (R)-4'-phosphopantetheine + CO2 [RHEA:16793]
  (R)-4'-phosphopantothenate + L-cysteine + CTP = N-[(R)-4-phosphopantothenoyl]-L-cysteine + CMP + diphosphate + H(+) [RHEA:19397]
Step 4 of 5: pantetheine-phosphate adenylyltransferase (EC 2.7.7.3). Genes: coaD (D3Z33_08400, A0A845QX62)
  (R)-4'-phosphopantetheine + ATP + H(+) = 3'-dephospho-CoA + diphosphate [RHEA:19801]
Step 5 of 5: dephospho-CoA kinase (EC 2.7.1.24). Genes: coaE (D3Z33_02610, A0A845QW55)
  3'-dephospho-CoA + ATP = ADP + CoA + H(+) [RHEA:18245]
